Organism: Enteractinococcus coprophilus. Proteins placed by automatic annotation (unreviewed entries).

Sub-pathway: L-homocysteine from S-adenosyl-L-homocysteine
Step 1 of 1: adenosylhomocysteinase (EC 3.13.2.1). Genes: ahcY (FB556_1760, A0A543AFD3)
  S-adenosyl-L-homocysteine + H2O = L-homocysteine + adenosine [RHEA:21708]

Pathway: L-homocysteine biosynthesis (amino-acid biosynthesis) in Enteractinococcus coprophilus.
